Regulon: LOC105157219 targets (part 2 of 2)
Species: Sesamum indicum
Database: PlantRegMap
Method: promoter scan with the factor's binding motif, no further support

Genes with the motif in their promoter, continued:
LOC105157553, LOC105164925, LOC105169657, LOC105164411, LOC105160698, LOC105161936, LOC105165188, LOC105167982, LOC105157467, LOC105177586, LOC105162779, LOC105162387, LOC105163980, LOC105165410, LOC105173117, LOC105176209, LOC105176138, LOC105157693, LOC105175682, LOC105168886, LOC105179411, LOC105163478, TRNAR-ACG, LOC105174034, LOC105156571,
LOC105169098, LOC105161094, LOC105173753, LOC105174413, LOC105165536, LOC105176102, LOC105170778, LOC105174248, LOC105174756, LOC105166582, LOC105160948, LOC105173298, LOC105168049, LOC105167598, LOC105168576, LOC105173182, LOC105177652, LOC105177314, LOC105174303, LOC105171073, LOC105164240, LOC105173514, LOC105174940, LOC105167985, LOC105168461,
LOC105171918, LOC105179869, LOC105176472, LOC105176507, TRNAP-CGG, LOC105159218, LOC105160577, LOC105175983, LOC105162927, LOC105179113, LOC105176828, LOC105179713, LOC105168894, LOC105176091, LOC105177104, LOC105164342, LOC105164592, LOC105165783, LOC105160123, LOC105167285, LOC105162558, LOC105159151, LOC105169541, LOC105160255, LOC105157531,
LOC105155715, LOC105156738, LOC105175850, LOC105167132, LOC105167605, LOC105168026, LOC105169502, LOC105163125, LOC105176676, LOC105175022, LOC105175224, LOC105165182, LOC105164794, LOC105155188, LOC105169306, LOC105167763, LOC105175692, LOC105178576, LOC105171499, LOC105161180, LOC105156292, LOC105170112, LOC105161033, LOC105174532, TRNAY-GUA,
LOC105177482, LOC105156669, LOC105164416, LOC105177792, LOC105157723, LOC105167850, LOC105169457, LOC105169534, LOC105159900, LOC105170025, LOC105175583, LOC105162743, LOC105161961, LOC105175831, LOC105175786, LOC105176728, LOC105172546, LOC105159233, LOC105177993, LOC105172969, LOC105168146, LOC105173420, LOC105174787, LOC105160235, LOC105163101,
LOC105164316, LOC105175902, LOC105169604, LOC105163451, LOC105157830, LOC105170745, LOC105168417, LOC105176485, LOC105169115, LOC105177685, LOC105172893, LOC105175269, LOC105173258, LOC105172147, LOC105161357, LOC105160937, LOC105170921, LOC105175665, LOC105155781, LOC105173296, LOC105169049, LOC105179183, LOC105156680, LOC105158573, LOC105173566,
LOC105167975, LOC105171792, LOC105180362, LOC105167177, LOC105170938, LOC105157927, LOC105174381, LOC105159260, LOC105179139, LOC105161703, LOC105172883, LOC105180081, LOC105168479, LOC105159108, LOC105179422, LOC105178220, LOC105164084, LOC105161852, LOC105167781, LOC105167288, LOC105162029, LOC105159679, LOC105158386, LOC105163597, LOC105164778,
LOC105180260, LOC105165418, LOC105162647, LOC105162989, LOC105166718, LOC105164291, TRNAK-UUU, LOC105166282, LOC105166952, LOC105179671, LOC105179629, LOC105170398, LOC105172627, LOC105164277, LOC105165688, LOC105164008, LOC105164553, LOC105159694, LOC105178939, LOC105164598, LOC105156006, LOC105158467, LOC105162167, LOC105174192, LOC105176154,
LOC105170191, LOC105168382, LOC105166773, LOC105173294, LOC105161057, LOC105157035, LOC105165762, LOC105156161, LOC105177700, LOC105169943, LOC105174554, LOC105173548, LOC105179493, LOC105169023, LOC105177799, LOC105161579, LOC105165187, LOC105175258, LOC105175363, LOC105176116, LOC105180150, LOC105171489, LOC105168695, LOC105176829, LOC105169550,
LOC105162263, LOC105160346, LOC105162744, LOC105161540, LOC105164198, LOC105175728, LOC105171944, LOC105161679, LOC105159490, LOC105159875, LOC105178831, LOC105164343, LOC105166985, LOC105162251, LOC105173598, LOC105156705, LOC105177793, LOC105157018, LOC105158347, LOC105175829, LOC105176243, LOC105176752, LOC105159923, LOC105178278, LOC105170961,
LOC105164738, LOC105159528, LOC105172188, LOC105175420, LOC105173552, LOC105177396, LOC105178264, LOC105166619, LOC105166989, LOC105160944, LOC105159482, LOC105163108, LOC105170802, LOC105160795, LOC105170129, LOC105169568, LOC105167829, LOC105175378, LOC105163094, LOC105174316, LOC105176008, LOC105158254, LOC105158303, LOC105175745, LOC105176837,
LOC105163722, LOC105163775, LOC105164805, LOC105175870, LOC105164926, LOC105165816, LOC105176809, LOC105176707, LOC105159467, LOC105175025, LOC105163005, LOC105171842, LOC105157312, LOC105164994, LOC105175742, LOC105170251, LOC105167851, LOC105158218, LOC105168457, LOC105179695, LOC105169221, LOC105166860, LOC105161757, LOC105155424, LOC105167741,
LOC105157719, LOC105175289, LOC105172404, LOC105168339, LOC105161615, LOC105171801, LOC105177228, LOC105158588, LOC105174869, LOC105161253, LOC105157788, LOC105170753, LOC105160593, LOC105155997, LOC105171147, LOC105169302, LOC105171319, LOC105167116, LOC105164569, LOC105156412, LOC105156093, LOC105172483, LOC105164181, LOC105178265, LOC105160851,
LOC105168238, LOC105163514, LOC105165774, LOC105166442, LOC105168220, LOC105165542, LOC105171662, LOC105176884, LOC105161966, LOC105170628, LOC105170621, LOC105166781, LOC105166924, LOC105160587, LOC105178384, LOC105176694, LOC105170511, LOC105169280, LOC105158083, LOC105167179, LOC105160364, LOC105169723, LOC105161650, LOC105173364, LOC105155822,
LOC105171756, LOC105163237, LOC105173045, LOC105167144, LOC105162242, LOC105171406, LOC105174139, LOC105173509, LOC105174379, LOC105166870, LOC105167188, LOC105159487, LOC105169805, LOC105175337, LOC105170201, LOC105157054, LOC105167353, LOC105159963, LOC105157287, LOC105157944, LOC105167333, LOC105171465, LOC105157123, LOC105157796, LOC105175211,
LOC105163059, LOC105175901, LOC105156990, LOC105175132, LOC105169722, LOC105167428, LOC105167519, LOC105160217, LOC105156959, LOC105172750, LOC105171494, LOC105178487, LOC105176461, LOC105157092, LOC105170721, LOC105173865, LOC105177686, LOC105167745, LOC105176014, LOC105157750, LOC105167702, LOC105162103, LOC105159334, LOC105163589, LOC105169228,
LOC105176946, LOC105160396, LOC105173319, LOC105169085, LOC105176719, LOC105169863, LOC105179371, LOC105179874, LOC105162822, LOC105175810, LOC105171576, LOC105177386, LOC105160880, LOC105164666, LOC105179586, LOC105160638, LOC105170957, LOC105178775, LOC105169992, LOC105174601, LOC105164747, LOC105166843, LOC105170733, LOC105166125, LOC105170074,
LOC105159443, LOC105163244, LOC105179117, LOC105170918, LOC105162273, LOC105173562, LOC105171586, LOC105178825, LOC105158850, LOC105156205, LOC105158789, LOC105167923, LOC105172412, LOC105171983, LOC105160484, LOC105174138, LOC105168482, LOC105166454, LOC105168218, LOC105162726, LOC105168534, LOC105179790, LOC105175701, LOC105173437, LOC105157373,
LOC105176078, LOC105168121, LOC105167314, LOC105174481, LOC105177521, LOC105174475, LOC105161969, LOC105166652, LOC105156833, LOC105179563, LOC105162633, LOC105161780, LOC105172939, LOC105174083, LOC105156070, LOC105179462, LOC105172646, LOC105159466, LOC105157798, LOC105167514, LOC105157190, LOC105171770, LOC105171642, LOC105156204, LOC105170270,
LOC105163375, LOC105156822, LOC105162507, LOC105163316, LOC105164656, LOC105164603, LOC105173277, LOC105177909, LOC105177383, LOC105160393, LOC105173491, LOC105172054, LOC105156182, LOC105164375, LOC105170696, LOC105179463, LOC105161209, LOC105164168, LOC105156055, LOC105179620, LOC105155614, LOC105165170, LOC105174712, LOC105161826, LOC105160733,
LOC105176685, LOC105178196, LOC105156000, LOC105169286, LOC105165296, LOC105178622, LOC105166830, LOC105158705, LOC105165592, LOC105164350, LOC105156509, LOC105163498, LOC105172560, LOC105159337, LOC105159394, LOC105176223, LOC105175629, LOC105164075, LOC105174363, LOC105169835, LOC105171394, LOC105177786, LOC105180221, LOC105158540, LOC105164419,
LOC105174003, LOC105166398, LOC105177176, LOC105177808, LOC105170017, LOC105160560, LOC105172583, LOC105160036, LOC105171348, LOC105171768, LOC105180005, LOC105168624, LOC105157316, LOC105167375, LOC105157004, LOC105167609, LOC105165689, LOC105169697, LOC105166293, LOC105172403, LOC105177315, LOC105164563, LOC105166844, LOC105174198, LOC105178137,
LOC105157368, LOC105170122, LOC105161950, LOC105164797, LOC105168380, LOC105178734, LOC105159125, LOC105166760, LOC105165793, LOC105170361, LOC105171817, LOC105156076, LOC105158080, LOC105169532, LOC105169679, LOC105161216, LOC105172265, LOC105168158, LOC105163296, LOC105162955, LOC105169283, LOC105163160, LOC105160032, LOC105171891, LOC105174044,
LOC105166800, LOC105175564, LOC105171930, LOC105159074, LOC105178032, LOC105175670, LOC105179866, LOC105163908, LOC105161367, LOC105165471, LOC105166877, LOC105178191, LOC105162791, LOC105166990, LOC105164046, LOC105164590, LOC105174994, LOC105172430, LOC105175980, LOC105163670, LOC105174972, LOC105170535, LOC105171535, LOC105159200, LOC105157647,
LOC105173415, LOC105160212, LOC105177305, LOC105177280, LOC105155507, LOC105179553, LOC105162669, LOC105174001, LOC105178764, LOC105169750, LOC105156258, LOC105178227, LOC105166659, LOC105164356, LOC105159620, LOC105178161, LOC105169904, LOC105167496, LOC105168083, LOC105168448, LOC105168432, LOC105159489, LOC105176272, LOC105160625, LOC105168700,
LOC105163518, LOC105160621, LOC105180235, LOC105164573, LOC105170476, LOC105163762, LOC105173507, LOC105155359, LOC105170770, LOC105161363, LOC105180266, LOC105170315, LOC105169081, LOC105167755, LOC105156579, LOC105172503, LOC105167999, LOC105163461, LOC105155626, LOC105177600, LOC105163372, LOC105165714, LOC105160102, LOC105170210, LOC105169573,
LOC105170029, LOC105177150, TRNAE-UUC, LOC105174291, LOC105159310, LOC105179774, LOC105159581, LOC105163495, LOC105164585, LOC105165078, LOC105155610, LOC105163628, LOC105155971, LOC105179540, LOC105158312, LOC105170661, LOC105158510, LOC105156922, LOC105175213, LOC105162978, LOC105169995, LOC105167552, LOC105175664, LOC105161600, LOC105157886,
LOC105176246, LOC105165190, LOC105173003, LOC105179249, LOC105155833, LOC105163913, LOC105159021, LOC105164788, LOC105175295, LOC105159411, LOC105180243, LOC105158945, LOC105173221, LOC105166266, LOC105168430, LOC105166598, LOC105177966, LOC105172906, LOC105174404, LOC105175560, LOC105166750, LOC105173241, LOC105171456, LOC105172733, LOC105179736,
LOC105168674, LOC105163392, LOC105174767, LOC105170253, LOC105160491, LOC105177504, LOC105156344, LOC105173628, LOC105158421, LOC105165330, LOC105157936, LOC105163088, LOC105167756, LOC105160811, LOC105179059, TRNAG-UCC, LOC105172383, LOC105179171, LOC105159105, LOC105164807, LOC105170296, LOC105162706, LOC105160505, LOC105175594, LOC105159719,
LOC105170979, LOC105167161, LOC105171298, LOC105166117, LOC105162002, LOC105161911, LOC105176740, LOC105175734, LOC105177738, LOC105177926, LOC105162427, LOC105161217, LOC105173122, LOC105173304, LOC105169340, LOC105159395, LOC105163254, LOC105169658, LOC105160612, LOC105161505, LOC105159367, LOC105161777, LOC105159198, LOC105179769, LOC105177442,
LOC105157826, LOC105168906, LOC105176976, LOC105162776, LOC105172943, LOC105167312, LOC105156504, LOC105160292, LOC105167335, LOC105163927, LOC105160022, LOC105163594, LOC105176065, LOC105178258, LOC105171560, LOC105158580, LOC105171189, LOC105170519, LOC105159995, LOC105168860, LOC105173912, LOC105174993, LOC105174946, LOC105156476, LOC105160493,
LOC105172070, LOC105177212, LOC105175281, LOC105178179, LOC105158826, LOC105180092, LOC105159209, LOC105173189, LOC105161423, LOC105168309, LOC105175827, LOC105179530, LOC105180190, LOC105167540, LOC105179546, LOC105173493, LOC105171772, LOC105161949, LOC105165115, LOC105155487, LOC105173758, LOC105175372, LOC105155800, LOC105162148, LOC105167409,
LOC105156511, LOC105175951, LOC105176092, LOC105175593, LOC105171111, LOC105162238, LOC105159434, LOC105172363, LOC105180232, LOC105178082, LOC105155282, LOC105167091, LOC105177938, LOC105164010, LOC105175879, LOC105164835, LOC105160834, LOC105165327, LOC105166080, LOC105174670, LOC105172695, LOC105179636, LOC105175964, LOC105176016, LOC105158575,
LOC105172379, LOC105177723, LOC105171286, LOC105171112, LOC105165470, LOC105173934, LOC105155230, LOC105160863, LOC105165664, LOC105157112, LOC105156033, LOC105156976, LOC105156735, LOC105161058, LOC105174976, LOC105172882, LOC105162001, LOC105177989, LOC105166643, LOC105168859, LOC105170966, LOC105164572, LOC105161223, LOC105176132, LOC105157678,
LOC105175062, LOC105162137, LOC105178878, LOC105179740, LOC105159275, LOC105178778, LOC105156446, LOC105179127, LOC105172327, LOC105171159, LOC105174933, LOC105161093, LOC105163981, LOC105159986, LOC105172687, LOC105160422, LOC105162715, LOC105163057, LOC105160566, LOC105172656, LOC105159134, LOC105170168, LOC105170547, LOC105159417, LOC105164931,
LOC105178540, LOC105161560, LOC105170562, LOC105158810, LOC105156036, LOC105161608, LOC105155580, LOC105163499, LOC105156165, LOC105170388, LOC105171935, LOC105161031, LOC105172730, LOC105165267, LOC105179662, LOC105164161, LOC105163972, LOC105163856, LOC105170850, LOC105176407, LOC105162473, LOC105163654, LOC105157323, LOC105160406, LOC105167148,
LOC105172568, LOC105165317, LOC105170050, LOC105177358, LOC105156216, LOC105156493, LOC105167421, LOC105169707, LOC105164402, LOC105167665, LOC105161489, LOC105172912, LOC105178907, LOC105169069, LOC105177405, LOC105179660, LOC105163656, LOC105155451, LOC105171001, LOC105164733, LOC105180142, LOC105172140, LOC105155200, LOC105162768, LOC105162332,
LOC105171380, LOC105164853, LOC105157655, LOC105159796, LOC105161531, LOC105160713, LOC105177675, LOC105178669, LOC105179238, LOC105179543, LOC105161007, LOC105174177, LOC105175813, LOC105169682, LOC105170381, LOC105166671, LOC105170563, LOC105168592, LOC105173011, LOC105162703, LOC105160984, LOC105165248, LOC105164287, LOC105165490, LOC105179683,
LOC105168315, LOC105157603, LOC105176086, LOC105156178, LOC105159999, LOC105179406, LOC105174523, LOC105169698, LOC105162363, LOC105173964, LOC105170663, LOC105170096, LOC105171497, LOC105166457, LOC105174815, LOC105164274, LOC105159031, LOC105161692, LOC105155436, LOC105179634, LOC105178461, LOC105177721, LOC105167918, LOC105177958, LOC105173336,
LOC105170651, LOC105172995, LOC105159967, LOC105158188, LOC105155631, LOC105156594, LOC105155837, LOC105164910, LOC105156358, LOC105178827, LOC105163321, LOC105160623, LOC105166368, LOC105157495, LOC105155777, LOC105176832, LOC105156897, LOC105170278, LOC105171379, LOC105165941, LOC105163041, LOC105175834, LOC105178152, LOC105160552, LOC105170582,
LOC105162441, LOC105164424, LOC105179392, LOC105159373, LOC105156421, LOC105169695, LOC105158649, LOC105160524, LOC105165827, LOC105168802, LOC105160356, LOC105163323, LOC105172900, LOC105163197, LOC105174761, LOC105177661, LOC105160518, LOC105165141, LOC105178518, LOC105173677, LOC105164540, LOC105156941, LOC105173695, LOC105169597, LOC105173868,
LOC105177832, LOC105169758, LOC105172648, LOC105176426, LOC105177670, LOC105180075, LOC105166190, LOC105164959, LOC105179670, LOC105166740, LOC105177310, LOC105173871, LOC105176798, LOC105157967, LOC105167762, LOC105170069, LOC105165075, LOC105157811, LOC105174028, LOC105168851, LOC105163464, TRNAV-CAC, LOC105175019, LOC105156144, LOC105162376,
LOC105165693, LOC105161892, LOC105171826, LOC105167337, LOC105179914, LOC105164862, LOC105163554, LOC105177772, LOC105158120, LOC105168924, LOC105174768, LOC105161933, LOC105163099, LOC105164049, LOC105155261, LOC105167129, LOC105166174, LOC105179702, LOC105178040, LOC105157964, LOC105159765, LOC105175219, LOC105170820, LOC105167304, LOC105169937,
LOC105157972, LOC105156508, LOC105178641, LOC105166304, LOC105160670, LOC105159166, LOC105164128, LOC105158287, LOC105172857, LOC105162375, LOC105166637, LOC105174988, LOC105159718, LOC105177484, LOC105158433, LOC105163438, LOC105172596, LOC105175551, LOC105172283, LOC105176724, LOC105175250, LOC105159856, LOC105164848, LOC105170340, LOC105166267,
LOC105160117, LOC105167242, LOC105175630, LOC105172474, LOC105166818, LOC105164636, LOC105168076, LOC105169980, LOC105176128, LOC105161395, LOC105173608, LOC105155250, LOC105168261, LOC105179401, LOC105169465, LOC105160034, LOC105166409, LOC105156173, LOC105156014, LOC105156935, LOC105176663, LOC105160941, LOC105163701, LOC105159174, LOC105165359,
LOC105160008, LOC105173062, LOC105155566, LOC105169503, LOC105170843, LOC105162423, LOC105171307, LOC105165155, LOC105162553, LOC105178141, LOC105161112, LOC105171396, LOC105163116, LOC105155713, LOC105174437, LOC105158568, LOC105156047, LOC105177831, LOC105159746, LOC105177804, LOC105179075, LOC105160470, LOC105159333, LOC105165209, LOC105169051,
LOC105158641, LOC105169411, LOC105161578, LOC105170265, LOC105177113, LOC105160494, LOC105160776, LOC105165759, LOC105173158, LOC105164532, LOC105174154, LOC105172331, LOC105176186, LOC105161410, LOC105168991, LOC105179019, LOC105175427, LOC105161435, LOC105170505, LOC105157117, LOC105175746, LOC105174876, LOC105176369, LOC105164546, LOC105164058,
LOC105173460, LOC105155530, LOC105168861, LOC105162190, LOC105163793, LOC105163746, LOC105163314, LOC105178606, LOC105157406, LOC105178150, LOC105158962, LOC105175381, LOC105159124, LOC105167253, LOC105169559, LOC105155709, LOC105166473, LOC105178762, LOC105164896, LOC105165091, LOC105168435, LOC105178549, LOC105177988, LOC105160774, LOC105173027,
LOC105161328, LOC105178936, LOC105159564, LOC105165582, LOC105157650, LOC105170577, LOC105171071, LOC105173448, LOC105159987, LOC105178260, LOC105166853, LOC105167759, LOC105173518, LOC105176637, LOC105158384, LOC105171523, LOC105163166, LOC105164611, LOC105171914, LOC105165834, LOC105179855, LOC105173287, LOC105165049, LOC105157318, LOC105160528,
LOC105159630, LOC105158952, LOC105156526, LOC105176010, LOC105177667, LOC105159155, LOC105164580, LOC105169761, LOC105165266, LOC105163269, LOC105167474, LOC105159341, LOC105170049, LOC105178469, LOC105169549, LOC105166975, LOC105177717, LOC105169168, LOC105171143, LOC105174625, LOC105176210, LOC105169433, LOC105163859, LOC105178869, LOC105177306,
LOC105157919, LOC105175248, LOC105169146, LOC105174973, LOC105156650, LOC105172973, LOC105178452, LOC105172146, LOC105176388, LOC105162026, LOC105171549, LOC105172696, LOC105164721, LOC105170895, LOC105166968, LOC105168591, LOC105178823, LOC105173774, LOC105177351, LOC105170914, LOC105158815, LOC105156199, LOC105160168, LOC105158183, LOC105164960,
LOC105169327, LOC105176349, LOC105161680, LOC105162644, LOC105159631, LOC105168790, LOC105170644, LOC105163037, LOC105169427, LOC105155241, LOC105162884, LOC105175472, LOC105161894, LOC105168185, LOC105174770, LOC105169757, LOC105166861, LOC105175819, LOC105170442, LOC105162810, LOC105159099, LOC105171908, LOC105161389, LOC105180193, LOC105170550,
LOC105162208, LOC105170055, LOC105159330, LOC105179005, LOC105165335, LOC105157161, LOC105167536, LOC105158852, LOC105164372, LOC105178584, LOC105155262, LOC105166713, LOC105167601, LOC105177050, LOC105174442, LOC105175542, LOC105168707, LOC105159254, LOC105172166, LOC105156828, LOC105163567, LOC105167811, LOC105178534, LOC105165119, LOC105166639,
LOC105163773, LOC105166615, LOC105176907, LOC105161506, LOC105167704, LOC105164206, LOC105162239, LOC105155603, LOC105171216, LOC105163049, LOC105163349, LOC105159308, LOC105179921, LOC105170720, LOC105157617, LOC105178867, LOC105176280, LOC105177934, LOC105157155, LOC105160301, LOC105168740, LOC105167847, LOC105175442, LOC105175441, LOC105174199,
LOC105160398, LOC105177501, LOC105171785, LOC105166950, LOC105175307, LOC105170520, LOC105165254, LOC105161635, LOC105164025, LOC105166404, LOC105175050, LOC105175517, LOC105168050, LOC105155514, LOC105155585, LOC105158979, LOC105166983, LOC105164696, LOC105156261, LOC105163952, LOC105167879, LOC105162663, LOC105170032, LOC105170785, LOC105173887,
LOC105170009, LOC105162590, LOC105178331, LOC105169516, LOC105174918, LOC105168772, LOC105165089, LOC105170795, LOC105166439, LOC105157002, LOC105176478, LOC105164980, LOC105161699, LOC105162588, LOC105161085, LOC105176749, LOC105176564, LOC105165326, LOC105177593, LOC105173480, LOC105157246, LOC105178437, LOC105170426, LOC105169476, LOC105163640,
LOC105174443, LOC105160404, LOC105162541, LOC105176325, LOC105174874, LOC105176849, LOC105169683, LOC105161850, LOC105175305, LOC105174852, LOC105177127, LOC105156950, LOC105165420, LOC105161874, LOC105175889, LOC105173852, LOC105161991, LOC105178787, LOC105174111, LOC105159113, LOC105171425, LOC105162536, LOC105168094, LOC105162018, LOC105164022,
LOC105160691, LOC105169955, LOC105165939, LOC105170506, LOC105170557, LOC105159152, LOC105157755, LOC105176449, LOC105164588, LOC105172968, LOC105164124, LOC105157828, LOC105165981, LOC105160197, LOC105168271, LOC105166689, LOC105180098, LOC105158444, LOC105159496, LOC105178833, LOC105158925, LOC105170013, LOC105172117, LOC105180200, LOC105161020,
LOC105176004, LOC105179494, LOC105171807, LOC105171839, LOC105159475, LOC105172222, LOC105159192, LOC105161035, LOC105177128, LOC105163416, LOC105162140, LOC105171542, LOC105167305, LOC105156427, LOC105164741, LOC105166706, LOC105169090, LOC105158799, LOC105176500, LOC105168438, LOC105158933, LOC105171165, LOC105161844, LOC105157168, LOC105162433,
LOC105176734, LOC105178574, LOC105159252, LOC105168008, LOC105180176, LOC105160562, LOC105176815, LOC105164506, LOC105165609, LOC105173218, LOC105159156, LOC105166103, LOC105174041, LOC105175804, LOC105170274, LOC105176451, LOC105157721, LOC105162899, LOC105159984, LOC105174778, LOC105158295, LOC105160170, LOC105155511, LOC105177291, LOC105179182,
LOC105173069, LOC105175918, LOC105162814, LOC105167959, LOC105171894, LOC105175331, LOC105171290, LOC105175225, LOC105167659, LOC105178450, LOC105178928, LOC105158702, LOC105157957, LOC105172638, LOC105173922, LOC105169177, LOC105173471, LOC105158200, LOC105176084, LOC105163546, LOC105171384, LOC105178178, LOC105173649, LOC105167043, LOC105164901,
LOC105169583, LOC105169917, LOC105177205, LOC105160954, LOC105169293, LOC105178212, LOC105176502, LOC105173771, LOC105170529, LOC105170560, LOC105167784, LOC105169370, LOC105175116, LOC105179179, LOC105165112, LOC105164538, LOC105170337, LOC105176680, LOC105156665, LOC105164502, LOC105172996, LOC105172083, LOC105167152, LOC105169025, LOC105165741,
LOC105179687, LOC105176495, LOC105172555, LOC105156135, LOC105168197, LOC105173165, LOC105158348, LOC105170118, LOC105165415, LOC105159627, LOC105171262, LOC105164449, LOC105160232, LOC105159452, LOC105158635, LOC105175397, LOC105176365, LOC105169945, LOC105175756, LOC105179055, LOC105180061, LOC105158266, LOC105174478, LOC105159069, LOC105163726,
LOC105171774, LOC105158683, LOC105168995, LOC105176345, LOC105163298, LOC105162294, LOC105161588, LOC105168213, LOC105164189, LOC105160987, LOC105156955, LOC105176595, LOC105176549, LOC105172416, LOC105177486, LOC105172673, LOC105158823, LOC105166243, LOC105171609, LOC105179170, LOC105172069, LOC105171013, LOC105161548, LOC105177660, LOC105179479,
LOC105156029, LOC105166011, LOC105168557, LOC105161557, LOC105169347, LOC105159991, LOC105158317, LOC105158865, LOC105159524, LOC105170271, LOC105174263, LOC105169057, LOC105166326, LOC105173128, LOC105178855, LOC105164467, LOC105171738, LOC105173983, LOC105156322, LOC105160215, LOC105163798, LOC105174762, LOC105179688, LOC105174924, LOC105157681,
LOC105173382, LOC105168808, LOC105155660, LOC105165230, TRNAC-GCA, LOC105164922, LOC105173453, LOC105159667, LOC105163087, LOC105175118, LOC105163564, LOC105171123, LOC105164142, LOC105162595, LOC105175430, LOC105177777, LOC105163484, LOC105169574, LOC105167516, LOC105157779, LOC105159161, LOC105168436, LOC105170338, LOC105173952, LOC105166987,
LOC105156774, TRNAH-GUG, LOC105157742, LOC105156553, LOC105166534, LOC105165815, LOC105163355, LOC105161479, LOC105176359, TRNAN-GUU, LOC105176476, LOC105162424, LOC105177809, TRNAR-UCU, LOC105179485, LOC105169517, LOC105160068, LOC105158703, LOC105167425, LOC105172443, LOC105169852, LOC105167984, LOC105161254, LOC105162091, LOC105168938,
LOC105156295, LOC105173458, LOC105167843, LOC105171339, LOC105163176, LOC105171223, LOC105171705, LOC105176761, LOC105165393, LOC105155471, LOC105166504, LOC105178365, LOC105156482, LOC105162163, LOC105170567, LOC105155538, LOC105174015, LOC105172661, LOC105169093, LOC105157267, LOC105163858, LOC105162837, LOC105158088, LOC105174018, LOC105155689,
LOC105167757, LOC105169426, LOC105156301, LOC105166363, LOC105171044, LOC105166933, LOC105156917, LOC105163517, LOC105174429, LOC105166157, LOC105179492, LOC105169755, LOC105161239, LOC105168805, LOC105177157, TRNAK-CUU, LOC105160156, LOC105163741, LOC105168358, LOC105157139, LOC105157610, LOC105160091, LOC105168882, LOC105169847, LOC105171939,
LOC105160221, LOC105157726, LOC105164119, LOC105159531, LOC105178984, LOC105164782, LOC105170130, LOC105168919, LOC105160999, LOC105178658, LOC105177002, LOC105156181, LOC105168719, LOC105164051, LOC105174144, LOC105173955, LOC105157500, LOC105166431, LOC105173705, LOC105178401, LOC105169152, LOC105159914, LOC105168971, LOC105166308, LOC105164643,
LOC105173694, LOC105166379, LOC105172543, LOC105177392, LOC105159319, LOC105161865, LOC105175987, LOC105166732, LOC105162740, LOC105176579, LOC105175881, LOC105177612, LOC105173737, LOC105175689, LOC105169048, LOC105166056, LOC105156244, LOC105179676, LOC105171063, LOC105179057, LOC105161685, LOC105160074, LOC105156532, LOC105163072, LOC105167967,
LOC105169867, LOC105163019, LOC105161464, LOC105159149, LOC105156104, LOC105163900, LOC105166900, LOC105155535, LOC105158898, LOC105170367, LOC105178369, LOC105167154, LOC105162897, LOC105175226, LOC105177960, LOC105159934, LOC105176144, LOC105167162, LOC105157660, LOC105160596, LOC105171784, LOC105173890, LOC105160512, LOC105168345, LOC105165945,
LOC105177491, LOC105174861, LOC105173809, LOC105158995, LOC105155687, LOC105167447, LOC105166763, LOC105168444, LOC105174396, LOC105163904, LOC105158129, LOC105164212, LOC105156288, LOC105166824, LOC105178681, LOC105162649, LOC105156977
